A KEGG organism pathway
Organism: Staphylococcus hsinchuensis (Prokaryotes > Bacteria > Bacilli > Staphylococcus)
Genes are placed on KEGG's reference pathway by orthology. The organism may not use every step.
Only part of this genome's gene assignments is listed here.

[Genes]
cysE (QQM35_04220): serine O-acetyltransferase [K00640; EC 2.3.1.30]

The pathway described above: Exopolysaccharide biosynthesis - Staphylococcus hsinchuensis
KEGG pathway shsi00543
Class: Metabolism > Glycan biosynthesis and metabolism
